Organism: Avicennia marina
Source: MapMan bin assignment (PLAZA 5.0)

Genes assigned to this bin (1):
- MSTRG.4328

MapMan bin: Chromatin organisation > nucleosome remodeling > SWR1 chromatin remodeling complex > component SWC2
Identifier: 12.4.4.2
Parent bin: Chromatin organisation > nucleosome remodeling > SWR1 chromatin remodeling complex
